Organism: Selaginella moellendorffii
Source: MapMan bin assignment (PLAZA 5.0)

Bifunctional beta-D-xylosidase (2):
SMO174G0165, SMO244G0069

Bifunctional beta-D-xylosidase (4):
SMO141G0135, SMO200G0192, SMO200G0240, SMO358G0472

MapMan bin: Cell wall organisation > pectin > rhamnogalacturonan I > modification and degradation > alpha-L-arabinofuranosidase activities
Identifier: 21.3.2.2.4
Parent bin: Cell wall organisation > pectin > rhamnogalacturonan I > modification and degradation
Child terms with annotated genes: Cell wall organisation > pectin > rhamnogalacturonan I > modification and degradation > alpha-L-arabinofuranosidase activities > bifunctional alpha-L-arabinofuranosidase and beta-D-xylosidase (ASD) (2); Cell wall organisation > pectin > rhamnogalacturonan I > modification and degradation > alpha-L-arabinofuranosidase activities > bifunctional alpha-L-arabinofuranosidase and beta-D-xylosidase (BXL) (4)
